External stimuli response > symbiont > symbiosis signalling pathway > LysM receptor kinase (NFR1/LYK3)
Coffea canephora, MapMan bin assignment (PLAZA 5.0)

Identifier: 26.10.1.1
Parent bin: External stimuli response > symbiont > symbiosis signalling pathway

Genes assigned to this bin (2):
- Cc07_g05210
- Cc10_g13940
